Organism: Davidia involucrata
Source: MapMan bin assignment (PLAZA 5.0)

Platform subcomplex (3):
Dinv03683 Dinv10611 Dinv39815

Arc lamp subcomplex (7):
Dinv02657, Dinv11538, Dinv13132, Dinv15003, Dinv17765, Dinv18369, Dinv44408

Catalytic core subcomplex (2):
Dinv39995, Dinv16674

MapMan bin: Cell cycle organisation > mitosis and meiosis > metaphase to anaphase transition > Anaphase-Promoting Complex/Cyclosome (APC/C)-dependent ubiquitination > APC/C E3 ubiquitin protein ligase complex
Identifier: 13.3.3.1.1
Parent bin: Cell cycle organisation > mitosis and meiosis > metaphase to anaphase transition > Anaphase-Promoting Complex/Cyclosome (APC/C)-dependent ubiquitination
Child terms with annotated genes: Cell cycle organisation > mitosis and meiosis > metaphase to anaphase transition > Anaphase-Promoting Complex/Cyclosome (APC/C)-dependent ubiquitination > APC/C E3 ubiquitin protein ligase complex > platform subcomplex (3); Cell cycle organisation > mitosis and meiosis > metaphase to anaphase transition > Anaphase-Promoting Complex/Cyclosome (APC/C)-dependent ubiquitination > APC/C E3 ubiquitin protein ligase complex > arc lamp subcomplex (7); Cell cycle organisation > mitosis and meiosis > metaphase to anaphase transition > Anaphase-Promoting Complex/Cyclosome (APC/C)-dependent ubiquitination > APC/C E3 ubiquitin protein ligase complex > catalytic core subcomplex (2)
